# Folate biosynthesis - Staphylococcus condimenti
KEGG pathway scv00790
Organism: Staphylococcus condimenti (Prokaryotes > Bacteria > Bacilli > Staphylococcus)
Genes are placed on KEGG's reference pathway by orthology. The organism may not use every step.
Class: Metabolism > Metabolism of cofactors and vitamins

## PreQ1 biosynthesis, GTP => 7-Aminomethyl-7-deazaguanine (module M00988, complete in this genome)
1) GTP => Formamidopyrimidine nucleoside triphosphate. GTP + H2O <=> Formamidopyrimidine nucleoside triphosphate (R00428, EC 3.5.4.16). Catalysed by GTP cyclohydrolase IB: A4G25_06530.
2) Formamidopyrimidine nucleoside triphosphate => 2,5-Diaminopyrimidine nucleoside triphosphate. Formamidopyrimidine nucleoside triphosphate + H2O <=> 2,5-Diaminopyrimidine nucleoside triphosphate + Formate (R05046, EC 3.5.4.16). Catalysed by GTP cyclohydrolase IB: A4G25_06530.
3) 2,5-Diaminopyrimidine nucleoside triphosphate <=> 2,5-Diamino-6-(5'-triphosphoryl-3',4'-trihydroxy-2'-oxopentyl)-amino-4-oxopyrimidine (R05048, EC 3.5.4.16). Catalysed by GTP cyclohydrolase IB: A4G25_06530.
4) 2,5-Diamino-6-(5'-triphosphoryl-3',4'-trihydroxy-2'-oxopentyl)-amino-4-oxopyrimidine => 7,8-Dihydroneopterin 3'-triphosphate. 7,8-Dihydroneopterin 3'-triphosphate + H2O <=> 2,5-Diamino-6-(5'-triphosphoryl-3',4'-trihydroxy-2'-oxopentyl)-amino-4-oxopyrimidine (R04639, EC 3.5.4.16). Catalysed by GTP cyclohydrolase IB: A4G25_06530.
5) 7,8-Dihydroneopterin 3'-triphosphate => 6-Carboxy-5,6,7,8-tetrahydropterin. 7,8-Dihydroneopterin 3'-triphosphate + H2O <=> 6-Carboxy-5,6,7,8-tetrahydropterin + Acetaldehyde + Triphosphate (R09959, EC 4.1.2.50). Catalysed by 6-pyruvoyltetrahydropterin/6-carboxytetrahydropterin synthase: A4G25_05885.
6) 6-Carboxy-5,6,7,8-tetrahydropterin => 7-Carboxy-7-carbaguanine. 6-Carboxy-5,6,7,8-tetrahydropterin <=> 7-Carboxy-7-carbaguanine + Ammonia (R10002, EC 4.3.99.3). Catalysed by 7-carboxy-7-deazaguanine synthase: A4G25_05890.
7) 7-Carboxy-7-carbaguanine => 7-Cyano-7-carbaguanine. 2 ATP + Ammonia + 7-Carboxy-7-carbaguanine <=> 2 AMP + 2 Diphosphate + 7-Cyano-7-carbaguanine (R09978, EC 6.3.4.20). Catalysed by 7-cyano-7-deazaguanine synthase: A4G25_05880.
8) 7-Cyano-7-carbaguanine => 7-Aminomethyl-7-carbaguanine. 7-Aminomethyl-7-carbaguanine + 2 NADP+ <=> 7-Cyano-7-carbaguanine + 2 NADPH + 2 H+ (R07605, EC 1.7.1.13). Catalysed by 7-cyano-7-deazaguanine reductase: A4G25_05795.

## Molybdenum cofactor biosynthesis, GTP => molybdenum cofactor (module M00880, complete in this genome)
1) GTP => (8S)-3',8-Cyclo-7,8-dihydroguanosine 5'-triphosphate. GTP + S-Adenosyl-L-methionine + Reduced acceptor <=> (8S)-3',8-Cyclo-7,8-dihydroguanosine 5'-triphosphate + 5'-Deoxyadenosine + L-Methionine + Acceptor (R09394, EC 4.1.99.22). Catalysed by GTP 3',8-cyclase: A4G25_11340.
2) (8S)-3',8-Cyclo-7,8-dihydroguanosine 5'-triphosphate => Precursor Z. (8S)-3',8-Cyclo-7,8-dihydroguanosine 5'-triphosphate + H2O <=> Precursor Z + Diphosphate (R11372, EC 4.6.1.17). Catalysed by cyclic pyranopterin monophosphate synthase: A4G25_11310.
3) Precursor Z => Molybdopterin. Precursor Z + 2 Thiocarboxy-[sulfur-carrier protein] <=> Molybdopterin + 2 Sulfur-carrier protein (R09395, EC 2.8.1.12). Catalysed by molybdopterin synthase catalytic subunit: A4G25_11325.
4) Molybdopterin => Adenylated molybdopterin. ATP + Molybdopterin <=> Diphosphate + Adenylated molybdopterin (R09726, EC 2.7.7.75). Catalysed by molybdopterin adenylyltransferase: A4G25_11305.
5) Adenylated molybdopterin => Molybdoenzyme molybdenum cofactor. Adenylated molybdopterin + Molybdate <=> Molybdoenzyme molybdenum cofactor + AMP + H2O (R09735, EC 2.10.1.1). Catalysed by molybdopterin molybdotransferase: A4G25_11315.

## Tetrahydrofolate biosynthesis, GTP => THF (module M00126, partly present)
1) GTP => Formamidopyrimidine nucleoside triphosphate. Reaction R00428 (A4G25_06530), as in step 1 of module M00988.
2) Formamidopyrimidine nucleoside triphosphate => 2,5-Diaminopyrimidine nucleoside triphosphate. Reaction R05046 (A4G25_06530), as in step 2 of module M00988.
3) 2,5-Diaminopyrimidine nucleoside triphosphate => 2,5-Diamino-6-(5'-triphosphoryl-3',4'-trihydroxy-2'-oxopentyl)-amino-4-oxopyrimidine. Reaction R05048 (A4G25_06530), as in step 3 of module M00988.
4) 2,5-Diamino-6-(5'-triphosphoryl-3',4'-trihydroxy-2'-oxopentyl)-amino-4-oxopyrimidine => 7,8-Dihydroneopterin 3'-triphosphate. Reaction R04639 (A4G25_06530), as in step 4 of module M00988.
5) 7,8-Dihydroneopterin 3'-triphosphate => Dihydroneopterin phosphate. Reaction R04638. No gene is listed for this step.
6) Dihydroneopterin phosphate => 7,8-Dihydroneopterin. Reaction R04621. No gene is listed for this step.
7) 7,8-Dihydroneopterin => 6-(Hydroxymethyl)-7,8-dihydropterin. 7,8-Dihydroneopterin <=> Glycolaldehyde + 6-(Hydroxymethyl)-7,8-dihydropterin (R03504, EC 4.1.2.25). Catalysed by 7,8-dihydroneopterin aldolase/epimerase/oxygenase: A4G25_06915.
8) 6-(Hydroxymethyl)-7,8-dihydropterin => 6-Hydroxymethyl-7,8-dihydropterin diphosphate. ATP + 6-(Hydroxymethyl)-7,8-dihydropterin <=> AMP + 6-Hydroxymethyl-7,8-dihydropterin diphosphate (R03503, EC 2.7.6.3). Catalysed by 2-amino-4-hydroxy-6-hydroxymethyldihydropteridine diphosphokinase: A4G25_06910.
9) From the product of step 7: 6-(Hydroxymethyl)-7,8-dihydropterin => Dihydropteroate. 6-(Hydroxymethyl)-7,8-dihydropterin + 4-Aminobenzoate <=> Dihydropteroate + H2O (R03066, EC 2.5.1.15). Catalysed by dihydropteroate synthase: A4G25_06920.
10) From the product of step 8: 6-Hydroxymethyl-7,8-dihydropterin diphosphate => Dihydropteroate. 6-Hydroxymethyl-7,8-dihydropterin diphosphate + 4-Aminobenzoate <=> Diphosphate + Dihydropteroate (R03067, EC 2.5.1.15). Catalysed by dihydropteroate synthase: A4G25_06920.
11) Dihydropteroate => Dihydrofolate. ATP + Dihydropteroate + L-Glutamate <=> ADP + Orthophosphate + Dihydrofolate (R02237, EC 6.3.2.12, 6.3.2.17). Catalysed by dihydrofolate synthase / folylpolyglutamate synthase: A4G25_01155.
12) Dihydrofolate <=> Tetrahydrofolate. Tetrahydrofolate + NAD+ <=> Dihydrofolate + NADH + H+ (R00936, EC 1.5.1.3). Catalysed by dihydrofolate reductase: A4G25_02125. Alternatively: Tetrahydrofolate + NADP+ <=> Dihydrofolate + NADPH + H+ (R00939, EC 1.5.1.3). Catalysed by dihydrofolate reductase: A4G25_02125.

## Further reactions
- GTP => 2,5-Diamino-6-(5-phospho-D-ribosylamino)pyrimidin-4(3H)-one. GTP + 4 H2O <=> Formate + 2,5-Diamino-6-(5-phospho-D-ribosylamino)pyrimidin-4(3H)-one + 2 Orthophosphate (R00425, EC 3.5.4.25). Catalysed by 3,4-dihydroxy 2-butanone 4-phosphate synthase / GTP cyclohydrolase II: A4G25_00665.
- 7,8-Dihydroneopterin 3'-triphosphate => 6-Pyruvoyltetrahydropterin. 7,8-Dihydroneopterin 3'-triphosphate <=> 6-Pyruvoyltetrahydropterin + Triphosphate (R04286, EC 4.2.3.12). Catalysed by 6-pyruvoyltetrahydropterin/6-carboxytetrahydropterin synthase: A4G25_05885.
- 7,8-Dihydroneopterin => 7,8-Dihydroxanthopterin. 7,8-Dihydroneopterin + Oxygen <=> 7,8-Dihydroxanthopterin + Formate + Glycolaldehyde (R11037, EC 1.13.11.81). Catalysed by 7,8-dihydroneopterin aldolase/epimerase/oxygenase: A4G25_06915.
- 7,8-Dihydroneopterin <=> 7,8-Dihydromonapterin (R11073, EC 5.1.99.8). Catalysed by 7,8-dihydroneopterin aldolase/epimerase/oxygenase: A4G25_06915.
- Dihydrofolate <=> Folate. Dihydrofolate + NAD+ <=> Folate + NADH + H+ (R02235, EC 1.5.1.3). Catalysed by dihydrofolate reductase: A4G25_02125.
- Folate => Tetrahydrofolate. Tetrahydrofolate + 2 NAD+ <=> Folate + 2 NADH + 2 H+ (R00937, EC 1.5.1.3). Catalysed by dihydrofolate reductase: A4G25_02125.
- Tetrahydrofolate <=> THF-L-glutamate. ATP + Tetrahydrofolate + L-Glutamate <=> ADP + Orthophosphate + THF-L-glutamate (R00942, EC 6.3.2.17). Catalysed by dihydrofolate synthase / folylpolyglutamate synthase: A4G25_01155.
- Folate => Tetrahydrofolate. Tetrahydrofolate + 2 NADP+ <=> Folate + 2 NADPH + 2 H+ (R00940, EC 1.5.1.3). Catalysed by dihydrofolate reductase: A4G25_02125.
- Dihydrofolate <=> Folate. Dihydrofolate + NADP+ <=> Folate + NADPH + H+ (R02236, EC 1.5.1.3). Catalysed by dihydrofolate reductase: A4G25_02125.
- 7,8-Dihydrobiopterin => Tetrahydrobiopterin. Tetrahydrobiopterin + NADP+ <=> 7,8-Dihydrobiopterin + NADPH + H+ (R11765, EC 1.5.1.3). Catalysed by dihydrofolate reductase: A4G25_02125.
- Molybdoenzyme molybdenum cofactor => Guanylyl molybdenum cofactor. Molybdoenzyme molybdenum cofactor + GTP <=> Guanylyl molybdenum cofactor + Diphosphate (R11581, EC 2.7.7.77). Catalysed by molybdenum cofactor guanylyltransferase: A4G25_11335.
- Chorismate => 4-Amino-4-deoxychorismate. Chorismate + L-Glutamine <=> 4-Amino-4-deoxychorismate + L-Glutamate (R01716, EC 2.6.1.85). Catalysed by para-aminobenzoate synthetase component II: A4G25_05875; para-aminobenzoate synthetase component I: A4G25_05870.
- 4-Amino-4-deoxychorismate => 4-Aminobenzoate. 4-Amino-4-deoxychorismate <=> 4-Aminobenzoate + Pyruvate (R05553, EC 4.1.3.38). Catalysed by 4-amino-4-deoxychorismate lyase: A4G25_05865.
- THF-polyglutamate <=> THF-polyglutamate. ATP + THF-polyglutamate(n) + L-Glutamate <=> ADP + Orthophosphate + THF-polyglutamate(n+1) (R04241, EC 6.3.2.17). Catalysed by dihydrofolate synthase / folylpolyglutamate synthase: A4G25_01155.

## Modules complete in this genome
- Molybdenum cofactor biosynthesis, GTP => molybdenum cofactor (M00880)
- PreQ1 biosynthesis, GTP => 7-Aminomethyl-7-deazaguanine (M00988)
